Organism: Lactuca sativa
Source: MapMan bin assignment (PLAZA 5.0)

Genes assigned to this bin (2):
- Lsat_1_v5_gn_3_104800
- Lsat_1_v5_gn_3_32681

MapMan bin: Cellular respiration > oxidative phosphorylation > cytochrome c reductase complex > Rieske iron-sulphur component UCR1
Identifier: 2.4.3.4
Parent bin: Cellular respiration > oxidative phosphorylation > cytochrome c reductase complex
